Organism: Asparagus officinalis
Source: MapMan bin assignment (PLAZA 5.0)

Cyclin-dependent regulation (69):
evm.TU.AsparagusV1_01.135.V1.1, evm.TU.AsparagusV1_01.140.V1.1, evm.TU.AsparagusV1_01.1683.V1.1, evm.TU.AsparagusV1_01.1757.V1.1, evm.TU.AsparagusV1_01.2537.V1.1, evm.TU.AsparagusV1_01.3568.V1.1, evm.TU.AsparagusV1_01.422.V1.1, evm.TU.AsparagusV1_01.49.V1.1, evm.TU.AsparagusV1_02.1943.V1.1, evm.TU.AsparagusV1_02.1946.V1.1, evm.TU.AsparagusV1_02.2270.V1.1, evm.TU.AsparagusV1_02.473.V1.1, evm.TU.AsparagusV1_03.1083.V1.1, evm.TU.AsparagusV1_03.1225.V1.1, evm.TU.AsparagusV1_03.176.V1.1, evm.TU.AsparagusV1_03.1806.V1.1, evm.TU.AsparagusV1_03.1889.V1.1, evm.TU.AsparagusV1_03.2182.V1.1, evm.TU.AsparagusV1_03.3029.V1.1, evm.TU.AsparagusV1_03.357.V1.1, evm.TU.AsparagusV1_03.712.V1.1, evm.TU.AsparagusV1_03.876.V1.1, evm.TU.AsparagusV1_04.1100.V1.1, evm.TU.AsparagusV1_04.1377.V1.1, evm.TU.AsparagusV1_04.161.V1.1,
evm.TU.AsparagusV1_04.2001.V1.1, evm.TU.AsparagusV1_04.2028.V1.1, evm.TU.AsparagusV1_04.2107.V1.1, evm.TU.AsparagusV1_04.2995.V1.1, evm.TU.AsparagusV1_04.3339.V1.1, evm.TU.AsparagusV1_04.3498.V1.1, evm.TU.AsparagusV1_04.931.V1.1, evm.TU.AsparagusV1_05.1428.V1.1, evm.TU.AsparagusV1_05.1474.V1.1, evm.TU.AsparagusV1_05.2103.V1.1, evm.TU.AsparagusV1_05.3247.V1.1, evm.TU.AsparagusV1_05.3513.V1.1, evm.TU.AsparagusV1_06.1577.V1.1, evm.TU.AsparagusV1_06.580.V1.1, evm.TU.AsparagusV1_06.640.V1.1, evm.TU.AsparagusV1_07.1788.V1.1, evm.TU.AsparagusV1_07.1796.V1.1, evm.TU.AsparagusV1_07.1980.V1.1, evm.TU.AsparagusV1_07.205.V1.1, evm.TU.AsparagusV1_07.2055.V1.1, evm.TU.AsparagusV1_07.2073.V1.1, evm.TU.AsparagusV1_07.2965.V1.1, evm.TU.AsparagusV1_07.3595.V1.1, evm.TU.AsparagusV1_07.77.V1.1, evm.TU.AsparagusV1_08.1114.V1.1,
evm.TU.AsparagusV1_08.1307.V1.1, evm.TU.AsparagusV1_08.1337.V1.1, evm.TU.AsparagusV1_08.2213.V1.1, evm.TU.AsparagusV1_08.2367.V1.1, evm.TU.AsparagusV1_08.2612.V1.1, evm.TU.AsparagusV1_08.3108.V1.1, evm.TU.AsparagusV1_08.3301.V1.1, evm.TU.AsparagusV1_08.3304.V1.1, evm.TU.AsparagusV1_08.3484.V1.1, evm.TU.AsparagusV1_08.646.V1.1, evm.TU.AsparagusV1_09.618.V1.1, evm.TU.AsparagusV1_10.1553.V1.1, evm.TU.AsparagusV1_10.1908.V1.1, evm.TU.AsparagusV1_10.216.V1.1, evm.TU.AsparagusV1_10.778.V1.1, evm.TU.AsparagusV1_10.995.V1.1, evm.TU.AsparagusV1_Unassigned.102.V1.1, evm.TU.AsparagusV1_Unassigned.337.V1.1, evm.TU.AsparagusV1_Unassigned.365.V1.1

Regulation (20):
evm.TU.AsparagusV1_01.1055.V1.1 evm.TU.AsparagusV1_01.1454.V1.1 evm.TU.AsparagusV1_01.1764.V1.1 evm.TU.AsparagusV1_01.450.V1.1 evm.TU.AsparagusV1_02.1747.V1.1 evm.TU.AsparagusV1_03.1004.V1.1 evm.TU.AsparagusV1_03.3069.V1.1 evm.TU.AsparagusV1_04.1238.V1.1 evm.TU.AsparagusV1_04.1294.V1.1 evm.TU.AsparagusV1_04.1594.V1.1 evm.TU.AsparagusV1_04.724.V1.1 evm.TU.AsparagusV1_05.1983.V1.1 evm.TU.AsparagusV1_07.2370.V1.1 evm.TU.AsparagusV1_08.610.V1.1 evm.TU.AsparagusV1_08.757.V1.1 evm.TU.AsparagusV1_10.1569.V1.1 evm.TU.AsparagusV1_10.1688.V1.1 evm.TU.AsparagusV1_10.1689.V1.1 evm.TU.AsparagusV1_10.212.V1.1 evm.TU.AsparagusV1_10.304.V1.1

MapMan bin: Cell cycle organisation > cell cycle control
Identifier: 13.1
Parent bin: Cell cycle organisation
Child terms with annotated genes: Cell cycle organisation > cell cycle control > cyclin-dependent regulation (69); Cell cycle organisation > cell cycle control > regulation (20)
